# Phenylalanine metabolism - Ochotona curzoniae (black-lipped pika)
KEGG pathway ocz00360
Organism: Ochotona curzoniae (black-lipped pika) (Eukaryotes > Animals > Mammals > Lagomorpha)
Genes are placed on KEGG's reference pathway by orthology. The organism may not use every step.
Class: Metabolism > Amino acid metabolism

[Reactions]
Phenylacetyl-CoA => Phenylacetylglycine. Phenylacetyl-CoA + Glycine <=> Phenylacetylglycine + CoA (R05841, EC 2.3.1.192). Catalysed by glycine N-phenylacetyltransferase: 121172169.
Phenylpyruvate <=> L-Phenylalanine. L-Phenylalanine + 2-Oxoglutarate <=> Phenylpyruvate + L-Glutamate (R00694, EC 2.6.1.1, 2.6.1.5). Catalysed by tyrosine aminotransferase: TAT (121157707); aspartate aminotransferase, cytoplasmic: GOT1L1 (121149929), GOT1 (121164255); aspartate aminotransferase, mitochondrial: GOT2 (121158038).
Phenylpyruvate => 2-Hydroxyphenylacetate. Phenylpyruvate + Oxygen <=> 2-Hydroxyphenylacetate + CO2 (R01372, EC 1.13.11.27). Catalysed by 4-hydroxyphenylpyruvate dioxygenase: HPD (121160900).
Phenylacetaldehyde <=> Phenylacetic acid. Phenylacetaldehyde + NAD+ + H2O <=> Phenylacetic acid + NADH + H+ (R02536, EC 1.2.1.5). Catalysed by aldehyde dehydrogenase (NAD(P)+): 121150082, ALDH3B1 (121150226).
Phenylacetaldehyde <=> Phenylacetic acid. Phenylacetaldehyde + NADP+ + H2O <=> Phenylacetic acid + NADPH + H+ (R02537, EC 1.2.1.5). Catalysed by aldehyde dehydrogenase (NAD(P)+): 121150082, ALDH3B1.
Phenylpyruvate <=> 2-Hydroxy-3-phenylpropenoate (R01378, EC 5.3.2.1). Catalysed by phenylpyruvate tautomerase: MIF (121171940).
L-Phenylalanine => Phenylpyruvate. L-Phenylalanine + H2O + Oxygen <=> Phenylpyruvate + Ammonia + Hydrogen peroxide (R00689, EC 1.4.3.2). Catalysed by L-amino-acid oxidase: 121152403, IL4I1 (121155026).
L-Phenylalanine => Phenethylamine. L-Phenylalanine <=> Phenethylamine + CO2 (R00699, EC 4.1.1.28). Catalysed by aromatic-L-amino-acid/L-tryptophan decarboxylase: DDC (121145784).
Phenethylamine <=> Phenylacetaldehyde. Phenethylamine + Oxygen + H2O <=> Phenylacetaldehyde + Ammonia + Hydrogen peroxide (R02613, EC 1.4.3.21). Catalysed by primary-amine oxidase: 121166552, 121170065.
L-Phenylalanine => L-Tyrosine. Tetrahydrobiopterin + L-Phenylalanine + Oxygen <=> Dihydrobiopterin + L-Tyrosine + H2O (R01795, EC 1.14.16.1). Catalysed by phenylalanine-4-hydroxylase: PAH (121159442).
